# O-Antigen nucleotide sugar biosynthesis - Corynebacterium faecale
KEGG pathway cfac00541
Organism: Corynebacterium faecale (Prokaryotes > Bacteria > Actinomycetota > Corynebacterium)
The steps and any description are KEGG's general ones. This genome's genes are matched to them by orthology.
Class: Metabolism > Glycan biosynthesis and metabolism

The O-antigen is a repetitive glycan polymer with a repeat unit of two to six sugar residues, and comprises the outermost and immunogenic domain of the lipopolysaccharide (map00540). Most of the sugar residues are derived from nucleotide sugars and the genes for their biosynthesis seem to be well conserved among Gram-negative bacterial species. They include UDP-sugars synthesized from Glc-1P via UDP-Glc or from GlcNAc-1P via UDP-GlcNAc, GDP-sugars synthesized from Fru-6P via GDP-Man, and dTDP-sugars and CDP-sugars synthesized from Glc-1P via dTDP-Glc and CDP-Glc, respectively. CMP-sugars are also synthesized from UDP-GlcNAc. The O-antigen nucleotide sugar biosynthesis genes often form gene clusters with glycosyltransferase genes and other processing genes such as for translocation and polymerization.

dTDP-L-Rha biosynthesis, Glc-1P => dTDP-L-Rha (module M00793, complete in this genome)
1. D-Glucose 1-phosphate => dTDP-glucose. dTTP + D-Glucose 1-phosphate <=> Diphosphate + dTDP-glucose (R02328, EC 2.7.7.24). Catalysed by glucose-1-phosphate thymidylyltransferase: rmlA1 (CFAEC_01470), rmlA2 (CFAEC_05315).
2. dTDP-glucose => dTDP-4-oxo-6-deoxy-D-glucose. dTDP-glucose <=> dTDP-4-oxo-6-deoxy-D-glucose + H2O (R06513, EC 4.2.1.46). Catalysed by dTDP-glucose 4,6-dehydratase: rmlB1 (CFAEC_01480), rmlB2 (CFAEC_05305).
3. dTDP-4-oxo-6-deoxy-D-glucose <=> dTDP-4-dehydro-beta-L-rhamnose (R06514, EC 5.1.3.13). Catalysed by dTDP-4-dehydrorhamnose 3,5-epimerase/reductase: rfbC1 (CFAEC_01475), rfbC2 (CFAEC_05310).
4. dTDP-4-dehydro-beta-L-rhamnose => dTDP-L-rhamnose. dTDP-L-rhamnose + NADP+ <=> dTDP-4-dehydro-beta-L-rhamnose + NADPH + H+ (R02777, EC 1.1.1.133). Catalysed by dTDP-4-dehydrorhamnose 3,5-epimerase/reductase: rfbC1, rfbC2.

UDP-ManNAcA biosynthesis, UDP-GlcNAc => UDP-ManNAcA (module M01014, complete in this genome)
1. UDP-N-acetyl-alpha-D-glucosamine <=> UDP-N-acetyl-D-mannosamine (R00420, EC 5.1.3.14). Catalysed by UDP-N-acetylglucosamine 2-epimerase (non-hydrolysing): wecB (CFAEC_05380).
2. UDP-N-acetyl-D-mannosamine => UDP-N-acetyl-D-mannosaminouronate. UDP-N-acetyl-D-mannosamine + 2 NAD+ + H2O <=> UDP-N-acetyl-D-mannosaminouronate + 2 NADH + 2 H+ (R03317, EC 1.1.1.336). Catalysed by UDP-N-acetyl-D-mannosaminuronic acid dehydrogenase: wbpA (CFAEC_05230).

Further reactions
- UDP-glucose => UDP-glucuronate. UDP-glucose + H2O + 2 NAD+ <=> UDP-glucuronate + 2 NADH + 2 H+ (R00286, EC 1.1.1.22). Catalysed by UDPglucose 6-dehydrogenase: tuaD (CFAEC_12370).
- D-Mannose 1-phosphate <=> GDP-mannose. GTP + D-Mannose 1-phosphate <=> Diphosphate + GDP-mannose (R00885, EC 2.7.7.13). Catalysed by mannose-1-phosphate guanylyltransferase: hddC (CFAEC_03180).
- D-Glucose 1-phosphate <=> UDP-glucose. UTP + D-Glucose 1-phosphate <=> Diphosphate + UDP-glucose (R00289, EC 2.7.7.9). Catalysed by UTP--glucose-1-phosphate uridylyltransferase: gtaB1 (CFAEC_02615), gtaB2 (CFAEC_03940).
- N-Acetyl-alpha-D-glucosamine 1-phosphate => UDP-N-acetyl-alpha-D-glucosamine. UTP + N-Acetyl-alpha-D-glucosamine 1-phosphate <=> Diphosphate + UDP-N-acetyl-alpha-D-glucosamine (R00416, EC 2.7.7.23). Catalysed by bifunctional UDP-N-acetylglucosamine pyrophosphorylase / glucosamine-1-phosphate N-acetyltransferase: glmU (CFAEC_04190).

Compounds on the reference map, across all species
UDP-glucose; UDP-N-acetyl-alpha-D-glucosamine; UDP-alpha-D-galactose; D-Fructose 6-phosphate; GDP-mannose; D-Glucose 1-phosphate; CMP-N-acetylneuraminate; UDP-glucuronate; UDP-N-acetyl-D-galactosamine; N-Acetylneuraminate; D-Mannose 6-phosphate; GDP-L-fucose; CDP-glucose; UDP-D-galacturonate; D-Mannose 1-phosphate; N-Acetyl-D-mannosamine; dTDP-4-dehydro-beta-L-rhamnose; dTDP-glucose; UDP-N-acetyl-D-mannosamine; CDP-4-dehydro-6-deoxy-D-glucose; GDP-4-dehydro-6-deoxy-D-mannose; CDP-abequose; UDP-L-iduronate; GDP-6-deoxy-D-talose; GDP-6-deoxy-D-mannose; dTDP-6-deoxy-beta-L-talose; dTDP-L-rhamnose; CDP-3,6-dideoxy-D-glucose; CDP-3,6-dideoxy-D-mannose; UDP-alpha-D-galactofuranose; dTDP-4-amino-4,6-dideoxy-D-glucose; CDP-4-dehydro-3,6-dideoxy-D-glucose; dTDP-4-amino-4,6-dideoxy-D-galactose; N-Acetyl-alpha-D-glucosamine 1-phosphate; UDP-N-acetyl-2-amino-2-deoxy-D-glucuronate; UDP-2-acetamido-4-dehydro-2,6-dideoxyglucose; UDP-2-acetamido-4-amino-2,4,6-trideoxy-alpha-D-glucose; dTDP-4-acetamido-4,6-dideoxy-D-glucose; UDP-N-acetyl-D-mannosaminouronate; dTDP-D-fucose; dTDP-4-oxo-6-deoxy-D-glucose; dTDP-3-oxo-6-deoxy-D-glucose; dTDP-3-amino-3,6-dideoxy-D-glucose; UDP-N-acetyl-D-galactosaminuronic acid; CDP-4-dehydro-3,6-dideoxy-D-glucose epimer; CDP-ascarylose; UDP-2,3-diacetamido-2,3-dideoxy-alpha-D-glucuronate; UDP-2,3-diacetamido-2,3-dideoxy-alpha-D-mannuronate; UDP-2-acetamido-2,6-dideoxy-beta-L-arabino-hexos-4-ulose; dTDP-3-amino-3,6-dideoxy-alpha-D-galactopyranose; dTDP-3-dehydro-6-deoxy-alpha-D-galactopyranose; UDP-4-amino-4,6-dideoxy-N-acetyl-beta-L-altrosamine; UDP-2,4-bis(acetamido)-2,4,6-trideoxy-beta-L-altropyranose; 2,4-Bis(acetamido)-2,4,6-trideoxy-beta-L-altropyranose; Pseudaminic acid; CMP-pseudaminic acid; dTDP-3-acetamido-3,6-dideoxy-alpha-D-galactopyranose; UDP-2-acetamido-3-amino-2,3-dideoxy-alpha-D-glucuronate; UDP-2-acetamido-2-deoxy-alpha-D-ribo-hex-3-uluronate; dTDP-4-acetamido-4,6-dideoxy-alpha-D-galactose; GDP-4-dehydro-3,6-dideoxy-alpha-D-mannose; GDP-beta-L-colitose; GDP-4-amino-4,6-dideoxy-alpha-D-mannose; GDP-4-acetamido-4,6-dideoxy-alpha-D-mannose; dTDP-alpha-D-fucofuranose; UDP-2-acetamido-2,6-dideoxy-beta-L-talose; UDP-2-acetamido-2,6-dideoxy-beta-L-lyxo-4-hexulose; UDP-N-acetyl-beta-L-fucosamine; UDP-2-acetamido-2-deoxy-alpha-D-galacturonamide; UDP-2,3-dideoxy-2-acetamido-3-acetamidino-alpha-D-mannuronic acid; UDP-2-acetamido-4-(D-alanylamino)-2,4,6-trideoxy-alpha-D-glucopyranose; UDP-2-acetamido-4-(D-alanylamino)-2,4,6-trideoxy-alpha-D-mannopyranose; 2-Acetamido-4-(D-alanylamino)-2,4,6-trideoxy-D-mannopyranose; 5-N-Acetyl-7-N-(D-alanyl)-legionaminic acid; CMP-5-N-acetyl-7-N-(D-alanyl)-legionaminic acid; UDP-2,4-diacetamido-2,4,6-trideoxy-beta-L-idose; UDP-2,4-diacetamido-2,4,6-trideoxy-beta-L-gulose; 2,4-Diacetamido-2,4,6-trideoxy-beta-L-gulose; 5,7-Diacetamido-3,5,7,9-tetradeoxy-L-glycero-D-galacto-non-2-ulosonic acid; CMP-5,7-diacetamido-3,5,7,9-tetradeoxy-L-glycero-D-galacto-non-2-ulosonic acid; dTDP-3-acetamido-3,6-dideoxy-alpha-D-glucose; UDP-2-acetamido-2,6-dideoxy-beta-L-mannose; UDP-2-acetamido-2,6-dideoxy-beta-L-glucose; UDP-2-acetamido-2,6-dideoxy-alpha-D-galactose; UDP-2-acetamido-2,6-dideoxy-alpha-D-glucose; UDP-2,6-dideoxy-2-acetamidino-beta-L-galactose; UDP-4-amino-4,6-dideoxy-N-acetyl-beta-L-idosamine; GDP-N-formyl-alpha-D-perosamine; UDP-2-acetamido-4-amino-2,4,6-trideoxy-D-galactose; UDP-2-acetamido-2-deoxy-L-altruronic acid

Modules complete in this genome
- dTDP-L-Rha biosynthesis, Glc-1P => dTDP-L-Rha (M00793)
- UDP-ManNAcA biosynthesis, UDP-GlcNAc => UDP-ManNAcA (M01014)

Related pathways
- Amino sugar and nucleotide sugar metabolism
